One subsystem of Haecon_GEMv03 (haecon-GEM), a genome-scale metabolic model of Haemonchus contortus: 1658 reactions (part 2 of 2).

Boundary reactions, extracellular, both ways: Isolecyl-Aspartate; Isolecyl-Glutaminyl-Glutamate; Isolecyl-Glycyl-Arginine; Isolecyl-Prolyl-Lysine; Isolecyl-Seryl-Arginine; Isolecyl-Tryptophanyl-Tyrosine; Leucyl-Alanyl-Arginine; Leucyl-Asparaginyl-Aspartate; Leucyl-Aspartyl-Lysine; Leucyl-Leucyl-Tryptophan; Leucyl-Proline; Leucyl-Prolyl-Arginine; Leucyl-Seryl-Tryptophan; Leucyl-Tryptophan; Leucyl-Tryptophanyl-Arginine; Leucyl-Tyrosyl-Tyrosine; Leucyl-Valine; Lysyl-Arginyl-Leucine; Lysyl-Cysteinyl-Histidine; Lysyl-Glutaminyl-Phenylalanine; Lysyl-Glutamyl-Glutamate; Lysyl-Lysyl-Lysine; Lysyl-Phenylalanyl-Isoleucine; Lysyl-Tryptophanyl-Arginine; Lysyl-Tyrosyl-Isoleucine; Lysyl-Valyl-Phenylalanine; Lysyl-Valyl-Tryptophan; Methionyl-Arginyl-Leucine; Methionyl-Asparaginyl-Tyrosine; Methionyl-Glutaminyl-Tyrosine; Methionyl-Glycyl-Arginine; Methionyl-Histidyl-Lysine; Methionyl-Methionyl-Isoleucine; Methionyl-Phenylalanyl-Arginine; Methionyl-Tryptophanyl-Phenylalanine; Phenylalanyl-Asparaginyl-Methionine; Phenylalanyl-Aspartate; Phenylalanyl-Glutaminyl-Phenylalanine; Phenylalanyl-Leucine; Phenylalanyl-Leucyl-Aspartate; Phenylalanyl-Leucyl-Histidine; Phenylalanyl-Lysyl-Alanine; Phenylalanyl-Lysyl-Proline; Phenylalanyl-Phenylalanine; Phenylalanyl-Phenylalaninyl-Asparagine; Phenylalanyl-Phenylalaninyl-Threonine; Phenylalanyl-Prolyl-Arginine; Phenylalanyl-Seryl-Tryptophan; Phenylalanyl-Threonyl-Lysine; Phenylalanyl-Tryptophanyl-Leucine; Phenylalanyl-Tyrosine; Phenylalanyl-Tyrosinyl-Glutamine; Phenylalanyl-Tyrosinyl-Lysine; Prolyl-Arginyl-Aspartate; Prolyl-Arginyl-Cysteine; Prolyl-Asparaginyl-Cysteine; Prolyl-Cysteine; Prolyl-Glutaminyl-Proline; Prolyl-Glutamatsyl-Lysine; Prolyl-Histidine; Prolyl-Histidyl-Tyrosine; Prolyl-Leucyl-Arginine; Prolyl-Lysyl-Proline; Prolyl-Phenylalanine; Prolyl-Prolyl-Arginine; Prolyl-Prolyl-Proline; Prolyl-Tryptophanyl-Lysine; Prolyl-Tryptophanyl-Threonine; Prolyl-Valyl-Glutamine; Seryl-Arginyl-Alanine; Seryl-Arginyl-Tryptophan; Seryl-Cysteinyl-Arginine; Seryl-Glycyl-Glutamate; Seryl-Lysyl-Histidine; Seryl-Phenylalanyl-Lysine; Seryl-Tryptophanyl-Histidine; Threonyl-Arginyl-Tyrosine; Threonyl-Asparaginyl-Tyrosine; Threonyl-Glutaminyl-Glutamate; Threonyl-Glutaminyl-Tyrosine; Threonyl-Histidinyl-Histidine; Threonyl-Isoleucyl-Arginine; Threonyl-Methionyl-Arginine; Threonyl-Phenylalanyl-Arginine; Threonyl-Seryl-Arginine; Threonyl-Threonyl-Arginine; Threonyl-Tyrosyl-Methionine; Tryptophanyl-Alanyl-Proline; Tryptophanyl-Arginyl-Alanine; Tryptophanyl-Aspartyl-Aspartate; Tryptophanyl-Glutaminyl-Glutamine; Tryptophanyl-Glutamyl-Glycine; Tryptophanyl-Glutamyl-Leucine; Tryptophanyl-Glutamyl-Proline; Tryptophanyl-Glutamyl-Tyrosine; Tryptophanyl-Glycyl-Leucine; Tryptophanyl-Glycyl-Phenylalanine; Tryptophanyl-Glycyl-Valine; Tryptophanyl-Histidyl-Methionine; Tryptophanyl-Isoleucyl-Lysine; Tryptophanyl-Isoleucyl-Tryptophan; Tryptophanyl-Leucyl-Valine; Tryptophanyl-Lysine; Tryptophanyl-Methionyl-Arginine; Tryptophanyl-Methionyl-Valine; Tryptophanyl-Phenylalanine; Tryptophanyl-Prolyl-Glycine; Tryptophanyl-Prolyl-Leucine; Tryptophanyl-Prolyl-Valine; Tryptophanyl-Seryl-Tyrosine; Tryptophanyl-Threonyl-Glutamate; Tryptophanyl-Threonyl-Isoleucine; Tryptophanyl-Threonyl-Tyrosine; Tryptophanyl-Tyrosyl-Glutamine; Tryptophanyl-Tyrosyl-Tyrosine; Tryptophanyl-Valyl-Aspartate; Tyrosyl-Alanine; Tyrosyl-Alaninyl-Phenylalanine; Tyrosyl-Arginyl-Glutamate; Tyrosyl-Arginyl-Serine; Tyrosyl-Aspartyl-Arginine; Tyrosyl-Cysteinyl-Glycine; Tyrosyl-Cysteinyl-Threonine; Tyrosyl-Glutamate; Tyrosyl-Leucyl-Arginine; Tyrosyl-Phenylalanyl-Tyrosine; Tyrosyl-Threonine; Tyrosyl-Tryptophanyl-Phenylalanine; Tyrosyl-Tyrosine; Tyrosyl-Valyl-Methionine; Valyl-Arginyl-Glycine; Valyl-Histidyl-Asparagine; Valyl-Leucyl-Phenylalanine; Valyl-Lysyl-Tyrosine; Valyl-Phenylalanyl-Arginine; Valyl-Prolyl-Tryptophan; Valyl-Seryl-Arginine; Valyl-Tryptophanyl-Phenylalanine; Valyl-Tryptophanyl-Valine; Valyl-Valine; Tryptophanyl-Glycyl-Aspartate; SM pool; L-Homocystine; core 4; F1alpha; D-Galactosamine; glcnac-alpha-1,4-core 1; Menaquinone-10; Menaquinone-11; Menaquinone-7.
Boundary reactions, extracellular, both ways: Menaquinone-9; de-Fuc form of PA6 (wo peptide linkage); lipoamide; N-acetylgalactosamine; N-acetylneuraminate; creatine-phosphate; cis-aconitate; azelaic acid; phosphatidate-LD-TAG pool; O-methylhippurate; glycogenin G4G4; 3alpha,7alpha-dihydroxy-5beta-cholestanate; 3alpha,7alpha,12alpha-trihydroxy-5beta-cholestanate; 5beta-cholestane-3alpha,7alpha,26-triol; 7alpha-hydroxycholest-4-en-3-one; 7alpha,12alpha-dihydroxycholest-4-en-3-one; 7-Ketolithocholate; 2-oxobutyrate; Glutarate; D-gluconic acid; fumarate; Glycylleucine; Glycyl-Phenylalanine; Glycylproline; malate; PPi; indoleacetate; NH4+; galactitol; D-glucarate; glucuronate; maltohexaose; putrescine; spermidine; xanthine; 4-hydroxybenzoate; 3,4-dihydroxyphenylacetate; Menaquinone-8; Indole; Methanethiol; phenylpyruvate; tyramine; 2-hydroxyphenylacetate; lanosterol; vanillylmandelate; glyoxalate; 2-methylbutyrylglycine; 3-methylcrotonoylglycine; isovalerylglycine; N-Acetyl-Tyrosine; Succinylacetone; Vanil-Lactate; N-Acetylvanilalanine; 2-Hydroxy-3-Methyl-Valerate; 2-Hydroxy-Isovalerate; 2-Methyl-3-Hydroxy-Butyrate; 2-Methyl-3-Hydroxy-Valerate; 3-Hydroxy-3-Methyl-Glutarate; 3-Methyl-Glutaconate; 3-Methyl-Glutarate; Propionyl-Glycine; Mevalonate-Lactone; Tiglyl Glycine; 3-Hydroxy-Glutarate; Glutaconate; 3-Hydroxyisovaleric Acid; 3-Hydroxy-Adipate; 3-Hydroxy-Sebacic Acid; 3-Hydoxy-Suberic Acid; 5-Hydroxyhexanoic Acid; 7-Hydroxy-Octanoate; Ethylmalonic Acid; Hexanoyl-Glycine; Methyl-Succinate; Suberyl-Glycine; 4-Hydroxy-Butyrate; 2-Hydroxy-Isocaproate; 2-Hydroxy-Glutarate; 7Z,10Z-Hexadecadienoic Acid; (Z,Z,Z)-7,10,13-Hexadecatrienoic Acid; Trans-Delta-2-Heptadecanoic Acid; Trans,Cis,Cis-2,11,14-Eicosatrienoic Acid; 5,8,11,14,17-Eicosapentenoic Acid; isobutyrylglycine; N-acetyl-L-cysteine; 4-coumarate; succinate semialdehyde; 15(R)-HEPE; ecgonine-methyl ester; 12-hydroxy-arachidonate; 18-hydroxy-arachidonate; squalene; 5-guanidino-2-oxopentanoate; 4-androstene-3,17-dione; dehydroepiandrosterone; 16alpha-hydroxydehydroepiandrosterone; 5alpha-androstane-3,17-dione; 5alpha-androstane-3alpha,17beta-diol; estrone; 2-hydroxyestrone; 2-hydroxyestradiol-17beta; 2-methoxyestrone; 2-methoxyestradiol-17beta; 21-hydroxyallopregnanolone; 11-deoxycortisol; 11-deoxycorticosterone; pregnenolone; allopregnanolone; 17alpha-hydroxyprogesterone; 17alpha-hydroxypregnenolone; 5alpha-pregnane-3,20-dione; cholesterol-ester-palm; pregnenolone sulfate; 17alpha-hydroxypregnenolone sulfate; 24-hydroxycholesterol; 26-hydroxycholesterol; 25-hydroxycholesterol; desmosterol; cholesterol-sulfate; 3-iodo-L-tyrosine; 3,5-diiodo-L-tyrosine; 13-cis-retinoate; 9-cis-retinoate; 2,5-dihydroxybenzoate; 3,4-dihydroxymandelate; formyl-N-acetyl-5-methoxykynurenamine; peroxynitrite; (18R)-HEPE; 5(S)-HEPE; 5,15-DiHETE; 15-deoxy-prostaglandin J2; 11-dehydro-thromboxane B2; 4-hydroxy-2-nonenal; homocysteine-thiolactone; gamma-glutamyl-cysteine; N8-acetylspermidine; 5-methoxytryptophol; melatonin; 6-hydroxymelatonin; tryptamine; picolinic acid; N-methylsalsolinol; salsolinol; uroporphyrin I; N-methylhistamine; porphobilinogen; 1,3-diaminopropane; methylamine; propane-1,2-diol; S-adenosylmethioninamine.
Boundary reactions, extracellular, both ways: L-xylulose; D-xylulose; malonic-dialdehyde; sphingosine; hexadecenoylcarnitine(9); imidazole-4-acetate; 5-hydroxytryptophol; 5,10-methylene-THF; protoporphyrin; aminoacetone; quinonoid dihydrobiopterin; sphinganine; selenomethionine; N1-acetylspermidine; calcitriol; (2S)-pristanic acid; 12,13-hydroxyoctadec-9(z)-enoate; 9,10-hydroxyoctadec-12(Z)-enoate; fructose-1,6-bisphosphate; cocaine; 5-amino-2-oxopentanoic acid; Very Low Density Lipoprotein; Intermediate Density Lipoprotein; Low Density Lipoprotein; High Density Lipoprotein; apoB100; apoC1; apoC2; apoC3; apoE; Dopamine 4-O-Sulphate; Dopamine-4-O-Glucuronide; Dopamine-3-O-Glucuronide; 4-S-Glutathionyl-5,6-Dihydroxyindoline; 5-S-Cysteinyldopamine; 5-S-glutathionyl-dopamine; 6,7-dihydroxy-1,2,3,4-tetrahydroisoquinoline; 1,2-dehydrosalsolinol; GD3; glucosylceramide pool; GM3; CMP-N-acetylneuraminate; GD2; GD1a; 3,4-Dihydroxyphenylethanol; PI pool; 12(S)-HHT; 5-S-glutathionyl-L-dopa; 5-S-Cysteinylglycine Dopa; 5-S-cysteinyldopa; Galactosyl Glucosyl Ceramide; GA1; GM1alpha; GM2alpha; Ganglioside Gm1; GM1b; GD1b; GT1b; NADH; 12-Dehydrocholic acid; 12-Oxodeoxycholic acid; 12oxo-3alpha,7alpha-Dihydroxy-5beta-cholan-24-oic acid; 3-Dehydrochenodeoxychollyc acid; 7oxo-3alpha-hydroxy-5beta-cholan-24-oic acid; 3-Dehydrocholic acid; 3oxo-7alpha,12alpha-Dihydroxy-5beta-cholan-24-oic acid; 3-dehydro-Deoxycholate; 3-dehydro-Lithocholate; 7-Dehydrochenodeoxycholic acid; 7oxo-3alpha-hydroxy-5beta-cholan-24-oic acid; 7-Dehydrocholic acid; 7-Oxodeoxycholic acid; 7oxo-3alpha,12alpha-Dihydroxy-5beta-cholan-24-oic acid; Cholic acid-24glucuronide, CA-24G; Cholic acid 3-sulfate; Chenodeoxycholic acid-24glucuronide, CDCA-24G; Chenodeoxycholic acid-3glucuronide, CDCA-3G; Coprostanol; Deoxycholic acid-24glucuronide, CDA-24G; Deoxycholic acid-3glucuronide, CDA-3G; Deoxycholic acid 3-sulfate; Glycocholic acid 3-sulfate; Glycochenodeoxycholic acid 3-sulfate; Glycodeoxycholic acid 3-sulfate; Glycoursodeoxycholic acid 3-sulfate; Hyocholic acid-24glucuronide, HCA-24G; Hyocholic acid-6glucuronide, HCA-6G; Hyodeoxycholic acid-24glucuronide, HDCA-24G; Hyodeoxycholic acid-6glucuronide, HDCA-6G; Hyocholic acid; gamma-Muricholate; Isochenodeoxycholic acid; 3beta,7alpha-Dihydroxy-5beta-cholanic acid; Isochenodeoxycholic acid; 3beta,7alpha,12alpha-Trihydroxy-5beta-cholanic acid; Lithocholic acid-24glucuronide, CDCA-24G; Lithocholic acid-3glucuronide, CDCA-3G; Lithocholic acid 3-sulfate; Taurocholic acid 3-sulfate; Taurochenodeoxycholic acid 3-sulfate; Taurodeoxycholic acid 3-sulfate; Taurohyocholic acid; N-(3alpha,6alpha,7alpha-Trihydroxy-5beta-cholan-24-oyl)taurine; Tauroursodeoxycholic acid 3-sulfate; Ursocholic acid; 3alpha,7beta,12alpha-Trihydroxy-5beta-cholan-24-oic acid; 3alpha,7beta,12alpha-Trihydroxy-5beta-cholanic acid; 7beta-Hydroxyisocholic acid; 7-Epicholic acid; Ursodeoxycholic acid 3-sulfate; 12-HT or M-VI, 12-hydroxy tacrolimus; 13,31-O-Didesmethyl-tacrolimus; 13-O-desmethyl tacrolimus, 13-DMT or M-I; 1,4-Dihydroxy-midazolam; 13,15-O-didesmethyl tacrolimus; 15,31-O-Didesmethyl-tacrolimus; 15-DMT or M-III, 15-O-desmethyl tacrolimus; 1-hydroxy S-ibuprofen; 1-hydroxy S-ibuprofen-glucuronide; 1'-OH-midazolam-glucuronide; 1'-OH-midazolam; 2-hydroxy-atorvastatin-acid / ortho-hydroxy-atorvastatin acid; 2-hydroxy-atorvastatin-acyl-glucuronide; 2-hydroxy-atorvastatin-lactone / ortho-hydroxy-atorvastatin lactone; 2-hydroxy-atorvastatin-lactone-glucuronide; 2-hydroxy-R-ibuprofen; 2-hydroxy-S-ibuprofen; 2-hydroxy S-ibuprofen-glucuronide; 31-DMT or M-II, 31-O-desmethyl tacrolimus; 3'-alpha,5'beta-dihydroxy-pravastatin / 3'-alpha5'beta6'beta-trihydroxy pravastatin; 3',5'-dihydrodiol-simvastatin-lactone form; 3-hydroxy R-ibuprofen; 3-hydroxy S-ibuprofen; 3-hydroxy S-ibuprofen-glucuronide; 3''-hydroxy-lovastatin acid form; 3'-S-hydroxy-pravastatin; 3'-S-hydroxy-pravastatin-tetranor; 3'-hydroxy-simvastatin-acid form; 3-alpha-iso-pravastatin; 3-hydroxy-acetaminophen; 4-beta-OH-gliclazide; 4-hydroxy-atorvastatin-acid / para-hydroxy-atorvastatin acid; 4-hydroxy-atorvastatin-lactone / para-hydroxy-atorvastatin lactone; 4-OH-midazolam-glucuronide; 4-OH-midazolam; 3-keto-5,6,-dihydroxy-pravastatin; 5,6-epoxy-3-alpha-iso-pravastatin; 5-hydroxy-fluvastatin; 5-hydroxy-fluvastatin-glucuronide; 6-alpha-OH-gliclazide; 6-beta-OH-gliclazide; 6-beta-OH-gliclazide-glucuronide; 6'-beta-carboxy-simvastatin-acid form; 6-epipravastatin; 6'-beta-hydroxy-lovastatin lactone form; 6'-beta-hydroxy-methyl-simvastatin-acid form; 6'-beta-hydroxy simvastatin acid; 6'-exomethylene-lovastatin-acid form; 6'-exomethylene-lovastatin lactone form; 6-hydroxy-fluvastatin; 6-hydroxy-fluvastatin-glucuronide; 7-alpha-OH-gliclazide; 7-beta-OH-gliclazide; 7-beta-OH-gliclazide-glucuronide; 7-hydroxy-3-alpha-iso-pravastatin.
Boundary reactions, extracellular, both ways: acetaminophen/paracetamol; Acetaminophen glucuronide; acetaminophen-glutathione-conjugate; allopurinol; AM19 (cyclosporine); AM1A4N (cyclosporine); AM1Ac (cyclosporine); AM1A (cyclosporine); AM1AL (cyclosporine); AM1c4N9 (cyclosporine); AM1c9 (cyclosporine); AM1c (cyclosporine); AM1c-glucuronide (cyclosporine); AM1 (cyclosporine); AM4N9 (cyclosporine); AM4N (cyclosporine); AM9 (cyclosporine); atorvastatin-acid; atorvastatin-lactone; R-carboxy ibuprofen; S-carboxy ibuprofen; S-carboxy ibuprofen glucuronide; carboxy-gliclazide; cerivastatin; cerivastatin-M1; cerivastatin-M23; cerivastatin-M24; cyclosporine; cyclosporine-sulphate; cysteine-conjugate-acetaminophen; deoxy-fluvastatin-dinor; N-desisopropyl-fluvastatin; dehydro-gliclazide; desacyl dehydro-pravastatin; 31-O-Desmethyl,19-Hydroxy,37, 39-Epoxy-tacrolimus; fluvastatin; des-isopropyl-dihydro-fluvastatin-tetranor; des-isopropyl-dihydro-fluvastatin-tetranor-glucuronide; glucuronide-conjugate of 3-methoxy-acetaminophen; Gliclazide; glucuronide-thiomethyl-acetaminophen conjugate; ibuprofen-R; ibuprofen-S; ibuprofen acyl glucuronide; 3'-hydroxy-iso-delta-4',5'-hydroxy acid form of lovastatin; Losartan-E3174/ losartan-M6; Losartan; Losartan-N1-glucuronide; Losartan-M1; Losartan-M2; Losartan-M4 (glucuronide derivative); Losartan-M5; Losartan-N2-glucuronide / Losartan-M7; lovastatin lactone form; Midazolam; Midazolam-glucuronide; acetaminophen-mercapturate-conjugate/N-acetyl-cysteine-acetaminophen; Methyl-hydroxy-gliclazide; N-desmethyl-rosuvastatin; acid metabolite of nifedipine; lactone form of nifedipine; Nitropyridine metabolite of nifedipine; hydroxy metabolite of nifedipine; oxypurinol; oxypurinol-1-riboside; oxypurinol-7-riboside; des-isoproylpropionic-acid-fluvastatin; pitavastatin; pitavastatin-lactone; pitavastatin-M3; pravastatin; pravastatin glucuronide; rosuvastatin; rosuvastatin-5S-lactone; sulphate-conjugate-3-methoxy-acetaminophen; simvastatin lactone form; simvastatin dihydroxy acid form; sulphate-conjugate of thiomethyl-acetaminophen; sulphate-conjugate-acetaminophen; Tacrolimus; taurine conjugate of S-ibuprofen; threo-isomer of fluvastain; trans-lactone-fluvastatin; Torasemide; Torasemide-M1; Torasemide-M3; Torasemide-M5; triol metabolite of pravastatin; thiomethyl-sulphoxide-acetaminophen-glucuronide; thiomethyl-sulphoxide-acetaminophen-sulphate; 1-alpha,25-dihydroxyvitamin D2; 2-arachidonoylglycerol; TAG-chylomicron pool; 1,2-diacylglycerol-chylomicron pool; fatty acid-chylomicron pool; 1-acylglycerol-chylomicron pool; 1,2-diacylglycerol-VLDL pool; fatty acid-VLDL pool; 1-acylglycerol-VLDL pool; fatty acid-uptake pool; (10Z)-heptadecenoic acid; (11Z,14Z)-eicosadienoic acid; (11Z,14Z,17Z)-eicosatrienoic acid; (13Z)-eicosenoic acid; (13Z)-octadecenoic acid; (13Z,16Z)-docosadienoic acid; (7Z)-octadecenoic acid; (7Z)-tetradecenoic acid; 10,13,16,19-docosatetraenoic acid; 10,13,16-docosatriynoic acid; 12,15,18,21-tetracosatetraenoic acid; 13,16,19-docosatrienoic acid; 7-palmitoleic acid; 8,11-eicosadienoic acid; 9-eicosenoic acid; 9-heptadecylenic acid; cis-cetoleic acid; heneicosanoic acid; mead acid; nonadecylic acid; physeteric acid; tricosanoic acid; tridecylic acid; ximenic acid; bile-PC pool; retinyl palmitate; Li+; guanidine; metformin; quinidine; Mg2+; Cu2+; cimetidine; biomass; chenodiol; LacCer pool; Chylomicron Lipoprotein; steroids; xenobiotics; arachidonate derivatives; 1,2-diacylglycerol-LD-PC pool; N-formyl-L-glutamate; alpha-muricholic acid; beta-muricholic acid; dehydrocholic acid; tauro-alpha-muricholic acid; omega-muricholic acid; taurohyocholic acid; glycohyocholic acid; glycohyodeoxycholic acid.
Boundary reactions, extracellular, both ways: glycodehydrocholic acid; hyocholic acid; tauro-omega-muricholic acid; tauro-beta-muricholic acid; murideoxycholic acid; taurodehydrocholic acid; tauro-hyodeoxycholic acid; (2R)-pristanic acid.

Subsystem: Exchange/demand reactions